Valine, leucine and isoleucine degradation in Litoreibacter arenae DSM 19593
Subsystem of EMBL GEMs Litoreibacter arenae DSM 19593, a genome-scale metabolic model of Litoreibacter arenae DSM 19593. It holds 4 reactions and 2 genes.
The model file names no subsystems; reactions are grouped by the subsystem or pathway that their identifiers have in BiGG, VMH, KEGG or MetaCyc, so a group may be only a fragment of its pathway.

1. 3-hydroxyacyl-CoA dehydratase (3-hydroxyisobutyryl-CoA) (mitochondria) (ECOAH12), EC 4.2.1.17
   H2O + 2-Methylprop-2-enoyl-CoA => (S)-3-Hydroxyisobutyryl-CoA  (cytosol)

2. 2 Methylprop 2 enoyl CoA  2 Methylbut 2 enoyl CoA (ECOAH9ir), EC 4.2.1.17
   H2O + Trans-2-Methylbut-2-enoyl-CoA <=> (S)-3-Hydroxy-2-methylbutyryl-CoA  (cytosol)
   Genes: WP_021100507.1

3. 3 hydroxyacyl CoA dehydrogenase  2 Methylacetoacetyl CoA (HACD9), EC 1.1.1.35
   NAD+ + (S)-3-Hydroxy-2-methylbutyryl-CoA <=> H+ + NADH + 2-Methyl-3-acetoacetyl-CoA  (cytosol)

4. 2-Methylacetyl-CoA thiolase (MACCOAT), EC 2.3.1.9
   CoA + 2-Methyl-3-acetoacetyl-CoA => Acetyl-CoA + Propanoyl-CoA  (cytosol)
   Genes: WP_021102067.1

Genes: WP_021100507.1, WP_021102067.1